GA12 biosynthesis

Organism: Setaria italica
Source: SetariaCyc table of 20230103 (computationally predicted pathway/genome database)

Reactions in order:
1. H+ + ent-kaurene + dioxygen + NADPH => H2O + NADP+ + ent-kaurenol (EC 1.14.13.78; 1.14.13.78-RXN)
   enzyme: ent-kaur-16-ene oxidase, encoded by Seita.4G235600, Seita.4G235500, Seita.4G235400
2. ent-kaurenol + NADPH + H+ + dioxygen => ent-kaurenal + NADP+ + 2 H2O (EC 1.14.13.78; RXN-5242)
   enzyme: ent-kaurenol 19-dehydrogenase, encoded by Seita.4G235600, Seita.4G235500, Seita.4G235400
3. ent-kaurenal + NADPH + dioxygen => ent-kaur-16-en-19-oate + NADP+ + H2O (EC 1.14.13.78; RXN-7580)
   enzyme: ent-kaurenal 19-hydroxylase, encoded by Seita.4G235600, Seita.4G235500, Seita.4G235400
4. H+ + ent-kaur-16-en-19-oate + dioxygen + NADPH => ent-7α-hydroxykaur-16-en-19-oate + H2O + NADP+ (EC 1.14.13.79; 1.14.13.79-RXN)
   enzyme: ent-kaurenoate monooxygenase, encoded by Seita.6G089500, Seita.7G186700, Seita.8G166500
5. ent-7α-hydroxykaur-16-en-19-oate + NADPH + H+ + dioxygen => gibberellin A12-aldehyde + NADP+ + 2 H2O (EC 1.14.13.79; RXN1F-160)
   enzyme: ent-7α-hydroxykaur-16-en-19-oate monooxygenase, encoded by Seita.6G089500, Seita.7G186700, Seita.8G166500
6. gibberellin A12-aldehyde + NADPH + dioxygen => gibberellin A12 + NADP+ + H2O (EC 1.14.13.79; RXN1F-161)
   enzyme: GA12-aldehyde monooxygenase, encoded by Seita.6G089500, Seita.7G186700, Seita.8G166500

Genes (6): Seita.4G235600, Seita.4G235500, Seita.4G235400, Seita.6G089500, Seita.7G186700, Seita.8G166500

Identifier: PWY-5034
Synonyms: gibberellin A12 biosynthesis
Pathway class: Gibberellin and Gibberellin Precursor Biosynthesis
Part of: superpathway of gibberellin GA12 biosynthesis
Linked pathways: gibberellin A12 -> gibberellin biosynthesis I (non C-3, non C-13 hydroxylation) -> gibberellin biosynthesis II (early C-3 hydroxylation) -> gibberellin biosynthesis III (early C-13 hydroxylation); ent-kaurene -> ent-kaurene biosynthesis I
Evidence in the reference record: experimental
References: PMID 12805613

Summary (from the reference record of this pathway):
General information: The conversion of ent-kaurene into GA12 is the second step in the gibberellin biosynthesis pathway. In higher plants, this process occurs in the endoplasmic reticulum. This conversion requires six oxidation steps performed by two multifunctional enzymes: ent-kaurene oxidase, a membrane-associated cytochrome P450 monooxygenase and ent-kaurenoic acid oxidase another P450. The former catalyzes the sequential oxidation of the C-19 methyl group of ent-kaurene via the alcohol and the aldehyde to the carboxylic acid ent-kaurenoic acid; the latter catalyzes the triple oxidation of ent-kaurenoic acid first on C-7, then on C-6 (this step involves the contraction of ring B from six C atoms to five, thereby transforming the ent-kaurane carbon skeleton to the ent-gibberellane structure) and C-7 again to form GA12. GA12 is a branch point gibberellin in higher plants, further undergoing various oxidations and cyclizations to form the whole spectrum of gibberellins.
